Regulon: Sevir.5G440100 targets
Species: Setaria viridis
Database: PlantRegMap
Method: promoter scan with the factor's binding motif, no further support

Genes with the motif in their promoter (910):
Sevir.2G063700 Sevir.5G176500 Sevir.9G148300 Sevir.3G425700 Sevir.9G006900 Sevir.8G035600 Sevir.5G142000 Sevir.9G557300 Sevir.3G374300 Sevir.4G299900 Sevir.2G445900 Sevir.6G162700 Sevir.4G175600 Sevir.3G013000 Sevir.5G312100 Sevir.2G053900 Sevir.8G224000 Sevir.1G011600 Sevir.4G001500 Sevir.5G211800 Sevir.2G439800 Sevir.4G032100 Sevir.6G056600 Sevir.2G162400 Sevir.9G033200
Sevir.4G283200 Sevir.3G354000 Sevir.9G031700 Sevir.3G305300 Sevir.9G221500 Sevir.7G220000 Sevir.9G446000 Sevir.1G033900 Sevir.8G125800 Sevir.6G090200 Sevir.4G167700 Sevir.6G023400 Sevir.4G255900 Sevir.9G165400 Sevir.2G432200 Sevir.2G042000 Sevir.1G185500 Sevir.6G162800 Sevir.3G131000 Sevir.1G199500 Sevir.3G350400 Sevir.7G042300 Sevir.3G253900 Sevir.2G323700 Sevir.2G305400
Sevir.9G055300 Sevir.7G178800 Sevir.9G142400 Sevir.4G285400 Sevir.2G013400 Sevir.5G421200 Sevir.2G158300 Sevir.3G185100 Sevir.5G056400 Sevir.9G525800 Sevir.5G434400 Sevir.8G155700 Sevir.6G195600 Sevir.6G218800 Sevir.2G325100 Sevir.1G339000 Sevir.9G277600 Sevir.7G101900 Sevir.9G167300 Sevir.3G157900 Sevir.9G284200 Sevir.8G062700 Sevir.8G179800 Sevir.2G409300 Sevir.5G229300
Sevir.2G224300 Sevir.9G112900 Sevir.9G068700 Sevir.3G125800 Sevir.9G086500 Sevir.1G380300 Sevir.6G004400 Sevir.2G107700 Sevir.5G401000 Sevir.3G063500 Sevir.6G047900 Sevir.1G358600 Sevir.7G152800 Sevir.9G152400 Sevir.2G128700 Sevir.9G156300 Sevir.7G124200 Sevir.2G119500 Sevir.2G452200 Sevir.5G152200 Sevir.3G180400 Sevir.2G095700 Sevir.9G274000 Sevir.9G193300 Sevir.7G295600
Sevir.7G330500 Sevir.1G030200 Sevir.9G219700 Sevir.8G021700 Sevir.1G043400 Sevir.4G229400 Sevir.6G119400 Sevir.9G528200 Sevir.9G240200 Sevir.1G009900 Sevir.1G033200 Sevir.3G050200 Sevir.2G399100 Sevir.3G368700 Sevir.1G199600 Sevir.7G050400 Sevir.2G263600 Sevir.3G014200 Sevir.6G255800 Sevir.7G072600 Sevir.9G038300 Sevir.7G113600 Sevir.3G251900 Sevir.5G263800 Sevir.7G166400
Sevir.2G049500 Sevir.2G399700 Sevir.9G042600 Sevir.2G432500 Sevir.4G025200 Sevir.1G253200 Sevir.9G372600 Sevir.9G261000 Sevir.7G232400 Sevir.4G062100 Sevir.3G199000 Sevir.9G238100 Sevir.5G467000 Sevir.3G043800 Sevir.5G138100 Sevir.8G089800 Sevir.9G213200 Sevir.8G165500 Sevir.5G109700 Sevir.4G050900 Sevir.3G295000 Sevir.1G096900 Sevir.8G076700 Sevir.3G278800 Sevir.1G025600
Sevir.5G342500 Sevir.5G141900 Sevir.7G053700 Sevir.9G272400 Sevir.1G201300 Sevir.2G456100 Sevir.9G541000 Sevir.8G178100 Sevir.5G475500 Sevir.9G085400 Sevir.1G167500 Sevir.5G106000 Sevir.4G231800 Sevir.5G204300 Sevir.9G055200 Sevir.3G051400 Sevir.5G380500 Sevir.2G026300 Sevir.1G175200 Sevir.9G300500 Sevir.2G314300 Sevir.2G284900 Sevir.2G365000 Sevir.5G044400 Sevir.9G097500
Sevir.3G280700 Sevir.4G226300 Sevir.6G187500 Sevir.5G410900 Sevir.3G244300 Sevir.2G371000 Sevir.9G379800 Sevir.3G188900 Sevir.1G089900 Sevir.9G219300 Sevir.2G439100 Sevir.6G139900 Sevir.4G002200 Sevir.9G152800 Sevir.4G213700 Sevir.3G303600 Sevir.6G224400 Sevir.4G270500 Sevir.3G100000 Sevir.9G437900 Sevir.1G171600 Sevir.9G273700 Sevir.1G159800 Sevir.6G001100 Sevir.4G255300
Sevir.8G010600 Sevir.9G172700 Sevir.8G208400 Sevir.2G330300 Sevir.5G107500 Sevir.2G323600 Sevir.9G194000 Sevir.3G367200 Sevir.6G220200 Sevir.1G323600 Sevir.2G368300 Sevir.3G114400 Sevir.9G436400 Sevir.9G449300 Sevir.1G375300 Sevir.9G066700 Sevir.4G048900 Sevir.8G152800 Sevir.9G193900 Sevir.3G216600 Sevir.5G377600 Sevir.7G126000 Sevir.5G473700 Sevir.1G194700 Sevir.4G124400
Sevir.7G171000 Sevir.9G253300 Sevir.8G145500 Sevir.3G395700 Sevir.1G054900 Sevir.7G190000 Sevir.9G391300 Sevir.2G044700 Sevir.2G261000 Sevir.8G082200 Sevir.2G227300 Sevir.2G238800 Sevir.6G234600 Sevir.3G101400 Sevir.1G068600 Sevir.6G146700 Sevir.1G112500 Sevir.1G324200 Sevir.9G575600 Sevir.1G321900 Sevir.1G385600 Sevir.3G212900 Sevir.2G457400 Sevir.3G320300 Sevir.3G037500
Sevir.3G388100 Sevir.3G113300 Sevir.4G234400 Sevir.7G213000 Sevir.4G017000 Sevir.3G221600 Sevir.8G248400 Sevir.1G119600 Sevir.7G082000 Sevir.5G366000 Sevir.8G167200 Sevir.1G133700 Sevir.4G003600 Sevir.2G024300 Sevir.5G120400 Sevir.3G198900 Sevir.5G169700 Sevir.9G173400 Sevir.2G031800 Sevir.4G163000 Sevir.2G247400 Sevir.9G158600 Sevir.9G171300 Sevir.8G095700 Sevir.9G022700
Sevir.1G088600 Sevir.1G049500 Sevir.9G263900 Sevir.3G374200 Sevir.7G283000 Sevir.4G108700 Sevir.9G085600 Sevir.6G021600 Sevir.9G402200 Sevir.7G094300 Sevir.6G057300 Sevir.7G207800 Sevir.2G452000 Sevir.2G159500 Sevir.9G334800 Sevir.8G036800 Sevir.8G017900 Sevir.1G051400 Sevir.7G169800 Sevir.1G296300 Sevir.2G310500 Sevir.2G368200 Sevir.6G022600 Sevir.3G387400 Sevir.2G080200
Sevir.3G398200 Sevir.9G014300 Sevir.7G283600 Sevir.2G104800 Sevir.4G101300 Sevir.5G225900 Sevir.9G442600 Sevir.2G158500 Sevir.5G410800 Sevir.2G260400 Sevir.7G235200 Sevir.1G155200 Sevir.9G549300 Sevir.8G001700 Sevir.5G030900 Sevir.6G146000 Sevir.7G267800 Sevir.2G369700 Sevir.3G028600 Sevir.6G077600 Sevir.3G328700 Sevir.8G175000 Sevir.2G201900 Sevir.1G370900 Sevir.6G161800
Sevir.1G215100 Sevir.5G189300 Sevir.6G022700 Sevir.5G124800 Sevir.2G268900 Sevir.2G341900 Sevir.5G364700 Sevir.1G012000 Sevir.4G112500 Sevir.9G339800 Sevir.3G370900 Sevir.6G019100 Sevir.3G355500 Sevir.8G033400 Sevir.1G091200 Sevir.5G418700 Sevir.2G233800 Sevir.3G249200 Sevir.2G368500 Sevir.7G217000 Sevir.1G226700 Sevir.3G341600 Sevir.5G072000 Sevir.4G283800 Sevir.1G246600
Sevir.5G066800 Sevir.2G152800 Sevir.5G380200 Sevir.5G202100 Sevir.9G323900 Sevir.6G011000 Sevir.5G199700 Sevir.4G025500 Sevir.1G247400 Sevir.9G148600 Sevir.5G437900 Sevir.2G092300 Sevir.2G017400 Sevir.6G001600 Sevir.9G150700 Sevir.4G004100 Sevir.9G076400 Sevir.7G190100 Sevir.3G117900 Sevir.6G017600 Sevir.8G078300 Sevir.3G370800 Sevir.4G246300 Sevir.3G418000 Sevir.5G113400
Sevir.2G094200 Sevir.4G012300 Sevir.1G158100 Sevir.6G222100 Sevir.2G268000 Sevir.8G113500 Sevir.1G335900 Sevir.8G228200 Sevir.2G129100 Sevir.5G042500 Sevir.7G075100 Sevir.9G220000 Sevir.5G324600 Sevir.3G384500 Sevir.3G249500 Sevir.1G300200 Sevir.6G011900 Sevir.8G109500 Sevir.8G060500 Sevir.5G434800 Sevir.8G126200 Sevir.1G071000 Sevir.8G014700 Sevir.1G202400 Sevir.3G156000
Sevir.4G021000 Sevir.5G393400 Sevir.7G003400 Sevir.2G452100 Sevir.2G210000 Sevir.8G211200 Sevir.4G280300 Sevir.2G418600 Sevir.9G127700 Sevir.3G208000 Sevir.7G172700 Sevir.9G204500 Sevir.9G222700 Sevir.3G168000 Sevir.2G410100 Sevir.8G037800 Sevir.1G242300 Sevir.1G065900 Sevir.6G251600 Sevir.6G194200 Sevir.6G111300 Sevir.4G298600 Sevir.9G205700 Sevir.1G165800 Sevir.9G346900
Sevir.9G175100 Sevir.1G193400 Sevir.9G555300 Sevir.9G179300 Sevir.8G172900 Sevir.9G281100 Sevir.5G471100 Sevir.7G242300 Sevir.7G126400 Sevir.7G098000 Sevir.2G378000 Sevir.8G156900 Sevir.7G275200 Sevir.8G064100 Sevir.8G217300 Sevir.1G365400 Sevir.9G243100 Sevir.7G149100 Sevir.7G178500 Sevir.4G148300 Sevir.8G196000 Sevir.1G288500 Sevir.1G119100 Sevir.6G241500 Sevir.7G098800
Sevir.9G423400 Sevir.3G397500 Sevir.8G099600 Sevir.3G196200 Sevir.4G082400 Sevir.3G046900 Sevir.3G023100 Sevir.9G489300 Sevir.1G378800 Sevir.9G385900 Sevir.1G166500 Sevir.7G077100 Sevir.2G340700 Sevir.2G392000 Sevir.6G111700 Sevir.7G308700 Sevir.3G238000 Sevir.2G169900 Sevir.2G049600 Sevir.3G064200 Sevir.9G312200 Sevir.1G119500 Sevir.7G197000 Sevir.9G495700 Sevir.7G105000
Sevir.3G159600 Sevir.9G089000 Sevir.3G059800 Sevir.3G347500 Sevir.1G084600 Sevir.6G220300 Sevir.6G097300 Sevir.1G097000 Sevir.8G181200 Sevir.7G329700 Sevir.9G080200 Sevir.7G149200 Sevir.5G358100 Sevir.1G034200 Sevir.2G102700 Sevir.2G143800 Sevir.9G022100 Sevir.1G197500 Sevir.3G288700 Sevir.8G115300 Sevir.1G332300 Sevir.5G049700 Sevir.5G039500 Sevir.6G102000 Sevir.2G124200
Sevir.1G150700 Sevir.3G419300 Sevir.8G015500 Sevir.1G337400 Sevir.9G552000 Sevir.2G190700 Sevir.5G024200 Sevir.3G163900 Sevir.6G115500 Sevir.6G024000 Sevir.1G337800 Sevir.1G111200 Sevir.5G187100 Sevir.4G170700 Sevir.9G170400 Sevir.1G094200 Sevir.8G243500 Sevir.9G440000 Sevir.2G056400 Sevir.5G004700 Sevir.6G150000 Sevir.8G129500 Sevir.7G306800 Sevir.2G186000 Sevir.5G401400
Sevir.8G054600 Sevir.J006000 Sevir.5G298700 Sevir.7G116600 Sevir.9G153600 Sevir.3G218300 Sevir.4G157600 Sevir.9G375700 Sevir.4G036800 Sevir.4G093400 Sevir.3G374100 Sevir.1G221100 Sevir.9G524400 Sevir.3G361900 Sevir.9G237100 Sevir.4G004700 Sevir.6G241700 Sevir.3G070800 Sevir.9G371100 Sevir.6G200000 Sevir.9G561900 Sevir.1G110700 Sevir.4G238600 Sevir.3G350000 Sevir.6G022400
Sevir.3G392800 Sevir.3G314000 Sevir.9G239900 Sevir.6G228800 Sevir.9G090000 Sevir.6G028200 Sevir.7G103200 Sevir.5G477200 Sevir.1G060900 Sevir.7G013300 Sevir.6G243200 Sevir.2G292600 Sevir.2G325400 Sevir.2G130800 Sevir.1G131500 Sevir.9G151900 Sevir.6G246500 Sevir.1G373200 Sevir.9G451100 Sevir.4G175500 Sevir.6G161900 Sevir.5G473300 Sevir.8G041700 Sevir.6G034500 Sevir.9G380900
Sevir.8G154500 Sevir.3G199900 Sevir.4G152800 Sevir.3G369200 Sevir.9G083900 Sevir.4G255400 Sevir.3G185800 Sevir.3G423200 Sevir.2G084800 Sevir.2G030000 Sevir.2G404800 Sevir.3G084100 Sevir.3G335900 Sevir.6G075200 Sevir.2G323800 Sevir.3G084700 Sevir.2G440000 Sevir.7G320200 Sevir.9G223500 Sevir.6G233400 Sevir.3G416000 Sevir.8G019100 Sevir.3G176500 Sevir.8G001500 Sevir.7G017500
Sevir.3G153700 Sevir.3G239400 Sevir.1G149700 Sevir.5G212000 Sevir.2G158100 Sevir.5G206400 Sevir.3G159300 Sevir.6G157500 Sevir.6G216000 Sevir.1G134500 Sevir.3G392600 Sevir.5G319200 Sevir.3G344100 Sevir.6G217400 Sevir.9G021000 Sevir.4G012400 Sevir.8G146000 Sevir.1G012800 Sevir.7G131600 Sevir.4G154000 Sevir.2G297900 Sevir.9G111600 Sevir.2G400200 Sevir.1G275900 Sevir.5G125200
Sevir.4G164900 Sevir.5G009500 Sevir.1G011700 Sevir.3G376800 Sevir.9G142700 Sevir.1G051300 Sevir.5G087400 Sevir.5G440700 Sevir.8G040000 Sevir.2G341800 Sevir.9G288700 Sevir.8G255500 Sevir.6G072000 Sevir.6G246700 Sevir.3G111800 Sevir.5G127000 Sevir.7G087600 Sevir.4G245600 Sevir.3G113100 Sevir.7G197600 Sevir.1G024900 Sevir.5G331500 Sevir.4G206800 Sevir.9G395700 Sevir.5G470600
Sevir.2G390400 Sevir.3G362800 Sevir.1G337600 Sevir.1G181200 Sevir.2G002200 Sevir.6G115700 Sevir.2G231400 Sevir.5G129200 Sevir.6G019900 Sevir.1G094500 Sevir.4G302300 Sevir.4G032000 Sevir.3G166000 Sevir.6G220100 Sevir.3G145100 Sevir.2G448700 Sevir.8G063800 Sevir.9G331300 Sevir.2G179000 Sevir.7G172400 Sevir.2G130500 Sevir.3G108400 Sevir.2G048900 Sevir.9G571100 Sevir.5G031900
Sevir.3G052100 Sevir.2G090000 Sevir.2G273700 Sevir.3G426300 Sevir.9G006600 Sevir.4G236100 Sevir.2G009400 Sevir.7G336000 Sevir.3G264100 Sevir.5G040900 Sevir.5G407700 Sevir.6G025100 Sevir.4G100000 Sevir.4G229500 Sevir.4G145900 Sevir.2G104600 Sevir.3G367300 Sevir.6G135400 Sevir.4G166000 Sevir.9G290900 Sevir.2G410300 Sevir.2G332900 Sevir.7G070400 Sevir.8G188000 Sevir.6G187800
Sevir.8G185300 Sevir.2G393300 Sevir.1G226400 Sevir.5G326200 Sevir.1G378300 Sevir.9G273800 Sevir.7G170700 Sevir.3G257900 Sevir.6G006200 Sevir.3G145400 Sevir.8G261400 Sevir.3G346900 Sevir.2G006800 Sevir.5G024900 Sevir.6G140900 Sevir.3G177200 Sevir.8G248000 Sevir.2G260300 Sevir.9G383000 Sevir.8G202700 Sevir.7G247400 Sevir.6G027300 Sevir.8G115200 Sevir.9G117300 Sevir.6G058100
Sevir.2G329700 Sevir.7G048200 Sevir.7G242400 Sevir.1G038400 Sevir.9G015500 Sevir.1G166200 Sevir.8G142900 Sevir.2G365900 Sevir.3G259200 Sevir.9G231100 Sevir.8G184000 Sevir.1G176000 Sevir.2G438000 Sevir.7G171200 Sevir.5G253000 Sevir.2G230800 Sevir.8G204100 Sevir.9G032400 Sevir.9G500900 Sevir.4G030300 Sevir.1G202100 Sevir.3G279000 Sevir.3G197300 Sevir.3G404600 Sevir.9G165200
Sevir.1G059000 Sevir.3G044200 Sevir.4G011800 Sevir.9G461600 Sevir.9G072400 Sevir.4G023900 Sevir.9G548500 Sevir.4G294300 Sevir.1G374800 Sevir.8G074700 Sevir.2G307900 Sevir.9G404200 Sevir.9G506800 Sevir.7G134300 Sevir.2G100600 Sevir.9G321700 Sevir.5G122700 Sevir.9G135500 Sevir.9G067900 Sevir.6G199200 Sevir.3G054100 Sevir.2G272300 Sevir.2G084400 Sevir.1G331800 Sevir.2G359500
Sevir.9G349200 Sevir.9G219000 Sevir.3G238100 Sevir.2G060000 Sevir.1G010200 Sevir.5G325500 Sevir.8G029400 Sevir.8G204000 Sevir.5G394100 Sevir.8G203100 Sevir.8G076500 Sevir.8G019000 Sevir.5G036400 Sevir.1G181900 Sevir.7G311900 Sevir.5G302700 Sevir.3G110800 Sevir.6G222200 Sevir.9G006700 Sevir.9G243700 Sevir.3G272000 Sevir.4G004600 Sevir.6G021800 Sevir.4G048300 Sevir.2G197100
Sevir.2G353800 Sevir.2G226200 Sevir.6G230400 Sevir.3G190500 Sevir.4G081900 Sevir.5G331600 Sevir.3G207800 Sevir.5G382500 Sevir.6G164300 Sevir.8G051500 Sevir.5G269300 Sevir.3G278500 Sevir.3G086200 Sevir.3G371100 Sevir.2G134300 Sevir.7G065600 Sevir.3G185500 Sevir.1G030900 Sevir.9G531500 Sevir.5G366500 Sevir.3G054300 Sevir.9G368500 Sevir.1G254300 Sevir.4G043900 Sevir.9G283200
Sevir.7G113300 Sevir.2G063900 Sevir.1G313600 Sevir.5G214000 Sevir.4G283300 Sevir.1G341100 Sevir.1G065300 Sevir.8G052100 Sevir.8G151200 Sevir.5G424900 Sevir.2G225200 Sevir.3G242700 Sevir.3G076000 Sevir.6G033700 Sevir.2G432400 Sevir.8G153100 Sevir.3G115200 Sevir.3G072300 Sevir.5G007600 Sevir.9G193500 Sevir.4G088500 Sevir.5G001000 Sevir.3G125400 Sevir.9G180100 Sevir.9G386800
Sevir.2G322800 Sevir.7G096400 Sevir.2G274400 Sevir.1G383300 Sevir.1G209800 Sevir.2G002400 Sevir.3G372100 Sevir.4G092000 Sevir.2G333100 Sevir.9G473500 Sevir.4G257800 Sevir.6G142700 Sevir.1G272600 Sevir.6G100600 Sevir.9G502300 Sevir.2G296500 Sevir.2G177000 Sevir.9G151600 Sevir.7G088800 Sevir.9G022000 Sevir.8G075400 Sevir.9G551300 Sevir.9G280700 Sevir.7G150400 Sevir.7G150300
Sevir.3G164000 Sevir.9G052800 Sevir.9G414900 Sevir.5G082500 Sevir.6G081600 Sevir.2G128800 Sevir.4G179000 Sevir.2G452700 Sevir.3G165900 Sevir.9G556400 Sevir.6G069200 Sevir.5G359900 Sevir.8G180000 Sevir.5G173900 Sevir.2G013500 Sevir.9G157800 Sevir.2G316300 Sevir.9G518600 Sevir.9G172300 Sevir.4G300600 Sevir.4G019500 Sevir.9G558200 Sevir.4G061600 Sevir.5G137200 Sevir.1G013900
Sevir.5G011500 Sevir.4G239300 Sevir.9G525500 Sevir.1G146600 Sevir.3G336000 Sevir.2G227100 Sevir.3G408300 Sevir.1G331600 Sevir.6G121000 Sevir.3G098000
